Organism: Actinoallomurus bryophytorum. Proteins placed by automatic annotation (unreviewed entries).

Sub-pathway: CoA from (R)-pantothenate
Step 1 of 5: pantothenate kinase (EC 2.7.1.33). Genes: coaX (FB559_2445, A0A543CIF9), coaA (FB559_3754, A0A543CM15)
  (R)-pantothenate + ATP = (R)-4'-phosphopantothenate + ADP + H(+) [RHEA:16373]
Step 3 of 5: phosphopantothenoylcysteine decarboxylase (EC 4.1.1.36); phosphopantothenate--cysteine ligase (CTP) (EC 6.3.2.5). Genes: coaBC (FB559_0123, A0A543CC47)
  N-[(R)-4-phosphopantothenoyl]-L-cysteine + H(+) = (R)-4'-phosphopantetheine + CO2 [RHEA:16793]
  (R)-4'-phosphopantothenate + L-cysteine + CTP = N-[(R)-4-phosphopantothenoyl]-L-cysteine + CMP + diphosphate + H(+) [RHEA:19397]
Step 4 of 5: pantetheine-phosphate adenylyltransferase (EC 2.7.7.3). Genes: coaD (FB559_0732, A0A543CDR8)
  (R)-4'-phosphopantetheine + ATP + H(+) = 3'-dephospho-CoA + diphosphate [RHEA:19801]
Step 5 of 5: dephospho-CoA kinase (EC 2.7.1.24). Genes: coaE (FB559_8331, A0A543C1Q5)
  3'-dephospho-CoA + ATP = ADP + CoA + H(+) [RHEA:18245]

Pathway: coenzyme A biosynthesis (cofactor biosynthesis) in Actinoallomurus bryophytorum.
